# Phytohormone action > ethylene > perception and signal transduction > receptor protein (ETR/ERS)

Organism: Physcomitrium patens
Source: MapMan bin assignment (PLAZA 5.0)

Genes assigned to this bin (8):
LOC112280551, LOC112278353, LOC112281469, LOC112287836, LOC112280354, LOC112281468, LOC112290544, Pp3c16_13660

Identifier: 11.5.2.1
Parent bin: Phytohormone action > ethylene > perception and signal transduction
